Non-homologous end-joining - Sander lucioperca (pikeperch)
KEGG pathway sluc03450
Organism: Sander lucioperca (pikeperch) (Eukaryotes > Animals > Fishes > other Teleostei)
Genes are placed on KEGG's reference pathway by orthology. The organism may not use every step.
Class: Genetic Information Processing > Replication and repair

## Genes
  dntt (116047855): DNA nucleotidylexotransferase isoform X1 [K00977; EC 2.7.7.31]
  poll (116043056): DNA polymerase lambda [K03512; EC 2.7.7.7, 4.2.99.-]
  polm (116041829): DNA-directed DNA\/RNA polymerase mu [K03513; EC 2.7.7.7]
  fen1 (116046282): flap endonuclease 1 [K04799; EC 3.1.-.-]
  zgc:110269 (116048816): probable flap endonuclease 1 homolog isoform X1 [K04799; EC 3.1.-.-]
  prkdc (116055758): DNA-dependent protein kinase catalytic subunit [K06642; EC 2.7.11.1]
  lig4 (116044571): DNA ligase 4 [K10777; EC 6.5.1.1]
  mre11a (116047755): double-strand break repair protein MRE11 isoform X1 [K10865]
  rad50 (116037016): DNA repair protein RAD50 [K10866; EC 3.6.-.-]
  xrcc6 (116048728): X-ray repair cross-complementing protein 6 [K10884]
  xrcc5 (116049623): X-ray repair cross-complementing protein 5 [K10885]
  xrcc4 (116041849): DNA repair protein XRCC4 isoform X1 [K10886]
  116056630: DNA repair protein XRCC4 [K10886]
  dclre1c (116060140): protein artemis [K10887; EC 3.1.-.-]
  nhej1 (116044669): non-homologous end-joining factor 1 [K10980]
